Organism: Oryza brachyantha
Source: MapMan bin assignment (PLAZA 5.0)

ATPase component (1):
- LOC102700789 (chromatin-remodeling ATPase INO80)

Component ARP5 (1):
LOC102714590

Component ARP8 (1):
- OB04G35830

Component IES6 (1):
LOC102715566

Component IES2 (2):
LOC102702177, LOC102705778

MapMan bin: Chromatin organisation > nucleosome remodeling > INO80 chromatin remodeling complex
Identifier: 12.4.3
Parent bin: Chromatin organisation > nucleosome remodeling
Child terms with annotated genes: Chromatin organisation > nucleosome remodeling > INO80 chromatin remodeling complex > ATPase component Ino80 (1); Chromatin organisation > nucleosome remodeling > INO80 chromatin remodeling complex > component ARP5 (1); Chromatin organisation > nucleosome remodeling > INO80 chromatin remodeling complex > component ARP8 (1); Chromatin organisation > nucleosome remodeling > INO80 chromatin remodeling complex > component IES6 (1); Chromatin organisation > nucleosome remodeling > INO80 chromatin remodeling complex > component IES2 (2)
